Complex: Predicted complex ADGRG2-CFAP69
Organism: Homo sapiens
Complex Portal accession: CPX-20918

Components:
CFAP69 (Cilia- and flagella-associated protein 69, UniProt A5D8W1)
ADGRG2 (Adhesion G protein-coupled receptor G2, UniProt Q8IZP9)

hu.MAP: huMAP3_03703.1
Evidence: machine learning method evidence used in automatic assertion (ECO:0008004)